L-valine biosynthesis in Clohesyomyces aquaticus

Class: Amino-acid biosynthesis. Proteins placed by automatic annotation (unreviewed entries).

Sub-pathway: L-valine from pyruvate
Step 1 of 4: acetolactate synthase (EC 2.2.1.6). Genes: BCR34DRAFT_608741 (A0A1Y1Y417)
  2 pyruvate + H(+) = (2S)-2-acetolactate + CO2 [RHEA:25249]
Step 2 of 4: ketol-acid reductoisomerase (NADP(+)) (EC 1.1.1.86); ketol-acid reductoisomerase [NAD(P)(+)] (EC 1.1.1.383). Genes: BCR34DRAFT_549745 (A0A1Y1YD46)
  (2R)-2,3-dihydroxy-3-methylbutanoate + NADP(+) = (2S)-2-acetolactate + NADPH + H(+) [RHEA:22068]
  (2R,3R)-2,3-dihydroxy-3-methylpentanoate + NADP(+) = (S)-2-ethyl-2-hydroxy-3-oxobutanoate + NADPH + H(+) [RHEA:13493]
Step 3 of 4: dihydroxy-acid dehydratase (EC 4.2.1.9). Genes: BCR34DRAFT_250087 (A0A1Y1ZUT3)
  (2R)-2,3-dihydroxy-3-methylbutanoate = 3-methyl-2-oxobutanoate + H2O [RHEA:24809]
  (2R,3R)-2,3-dihydroxy-3-methylpentanoate = (S)-3-methyl-2-oxopentanoate + H2O [RHEA:27694]
Step 3 of 4: dihydroxy-acid dehydratase (EC 4.2.1.9). Genes: BCR34DRAFT_485576 (A0A1Y1ZKW6)
  (2R,3R)-2,3-dihydroxy-3-methylpentanoate = (S)-3-methyl-2-oxopentanoate + H2O [RHEA:27694]
  (2R)-2,3-dihydroxy-3-methylbutanoate = 3-methyl-2-oxobutanoate + H2O [RHEA:24809]

Not placed at a step:
Other members. Genes: BCR34DRAFT_496075 (A0A1Y1YKK9)
